A KEGG organism pathway
Organism: Bernardetia litoralis (Prokaryotes > Bacteria > Bacteroidota > Bernardetia)
Derived from the reference map by orthology, which does not show that the pathway is active here.

Reaction sequence 1 (genes listed for only part of it)
(1) Acetyl-CoA => Pyruvate. Reaction R01196 or R10866. No gene is listed for this step.
(2) Pyruvate => Phosphoenolpyruvate. Reaction R00199 or R00206. No gene is listed for this step.
(3) Phosphoenolpyruvate => Oxaloacetate. Reaction R00345. No gene is listed for this step.
  Alternative to steps 2-3: Pyruvate => Oxaloacetate. ATP + Pyruvate + HCO3- <=> ADP + Orthophosphate + Oxaloacetate (R00344, EC 6.4.1.1). Catalysed by pyruvate carboxylase: Fleli_3616.
(4) Oxaloacetate => (S)-Malate. (S)-Malate + NAD+ <=> Oxaloacetate + NADH + H+ (R00342, EC 1.1.1.37). Catalysed by malate dehydrogenase: Fleli_1366.
(5) (S)-Malate <=> Fumarate. (S)-Malate <=> Fumarate + H2O (R01082, EC 4.2.1.2). Catalysed by fumarate hydratase, class II: Fleli_3025.
(6) Fumarate <=> Succinate. Quinone + Succinate <=> Hydroquinone + Fumarate (R02164, EC 1.3.5.1). Catalysed by succinate dehydrogenase flavoprotein subunit: Fleli_2687; succinate dehydrogenase iron-sulfur subunit: Fleli_2686; succinate dehydrogenase cytochrome b subunit: Fleli_2688.
(7) Succinate => Succinyl-CoA. ATP + Succinate + CoA <=> ADP + Orthophosphate + Succinyl-CoA (R00405, EC 6.2.1.5). Catalysed by succinyl-CoA synthetase alpha subunit: Fleli_2540; succinyl-CoA synthetase beta subunit: Fleli_3992.
(8) Succinyl-CoA => 2-Oxoglutarate. Reaction R01197. No gene is listed for this step.
(9) 2-Oxoglutarate => Isocitrate. Isocitrate + NADP+ <=> 2-Oxoglutarate + CO2 + NADPH + H+ (R00267, EC 1.1.1.42). Catalysed by isocitrate dehydrogenase: Fleli_0310.
(10) Isocitrate => cis-Aconitate. Isocitrate <=> cis-Aconitate + H2O (R01900, EC 4.2.1.3). Catalysed by aconitate hydratase A / 2-methylisocitrate dehydratase: Fleli_2493.
(11) cis-Aconitate => Citrate. Citrate <=> cis-Aconitate + H2O (R01325, EC 4.2.1.3). Catalysed by aconitate hydratase A / 2-methylisocitrate dehydratase: Fleli_2493.
(12) Citrate => (3S)-Citryl-CoA. Reaction R01322. No gene is listed for this step.
(13) (3S)-Citryl-CoA => Oxaloacetate + Acetyl-CoA. Reaction R00354. No gene is listed for this step.

Further reactions
  Acetyl-CoA => Malonyl-CoA. ATP + Acetyl-CoA + HCO3- <=> ADP + Orthophosphate + Malonyl-CoA (R00742, EC 6.4.1.2). Catalysed by acetyl-CoA carboxylase, biotin carboxylase subunit: Fleli_0440; acetyl-CoA carboxylase carboxyl transferase subunit alpha: Fleli_1744; acetyl-CoA carboxylase carboxyl transferase subunit beta: Fleli_1607; acetyl-CoA carboxylase biotin carboxyl carrier protein: Fleli_0439.
  (S)-Methylmalonyl-CoA => (R)-Methylmalonyl-CoA. (R)-Methylmalonyl-CoA <=> (S)-Methylmalonyl-CoA (R02765, EC 5.1.99.1). Catalysed by methylmalonyl-CoA/ethylmalonyl-CoA epimerase: Fleli_3147.
  (R)-Methylmalonyl-CoA <=> Succinyl-CoA (R00833, EC 5.4.99.2). Catalysed by methylmalonyl-CoA mutase: Fleli_0025, Fleli_0690.
  Acetoacetyl-CoA => Acetyl-CoA. 2 Acetyl-CoA <=> CoA + Acetoacetyl-CoA (R00238, EC 2.3.1.9). Catalysed by acetyl-CoA C-acetyltransferase: Fleli_1909.
  10-Formyltetrahydrofolate => 5,10-Methenyltetrahydrofolate. 5,10-Methenyltetrahydrofolate + H2O <=> 10-Formyltetrahydrofolate + H+ (R01655, EC 3.5.4.9). Catalysed by methylenetetrahydrofolate dehydrogenase (NADP+) / methenyltetrahydrofolate cyclohydrolase: Fleli_1732.
  5,10-Methenyltetrahydrofolate => 5,10-Methylenetetrahydrofolate. 5,10-Methylenetetrahydrofolate + NADP+ <=> 5,10-Methenyltetrahydrofolate + NADPH (R01220, EC 1.5.1.5). Catalysed by methylenetetrahydrofolate dehydrogenase (NADP+) / methenyltetrahydrofolate cyclohydrolase: Fleli_1732.
  5,10-Methylenetetrahydrofolate => 5-Methyltetrahydrofolate. 5-Methyltetrahydrofolate + NAD+ <=> 5,10-Methylenetetrahydrofolate + NADH + H+ (R07168, EC 1.5.1.54). Catalysed by methylenetetrahydrofolate reductase (NADH): Fleli_0888.
  Acetate => Acetyl-CoA. ATP + Acetate + CoA <=> AMP + Diphosphate + Acetyl-CoA (R00235, EC 6.2.1.1). Catalysed by acetyl-CoA synthetase: Fleli_3392.

Name of this pathway: Carbon fixation pathways in prokaryotes - Bernardetia litoralis
KEGG pathway fli00720
Class: Metabolism > Energy metabolism

Carbon fixation is an important pathway for autotrophs living in various environments. Plants and cyanobacteria fix CO2 as organic compounds using solar energy mainly by the reductive pentose phosphate cycle (also called Calvin cycle, Calvin-Benson cycle, or Calvin-Benson-Bassham cycle). There are, at least, five additional carbon fixation pathways known to exist in autotrophic bacteria and archaea, which differ in reducing compounds, energy source, and oxygen sensitivity of enzymes. (i) The reductive citric acid cycle (Arnon-Buchanan cycle) is found in microaerophiles and anaerobes, such as green sulfur bacteria. In one complete turn of this cycle, four molecules of CO2 are fixed by the enzymes that are sensitive to oxygen, resulting in the production of one molecule of oxaloacetate, which is itself an intermediate of the cycle. (ii) The reductive acetyl-CoA pathway (Wood-Ljungdahl pathway) is found in strictly anaerobic bacteria and archaea (Proteobacteria, Planctomycetes, Spirochaetes, and Euryarchaeota), some of which are methane-forming. A bifunctional enzyme, carbon monoxide dehydrogenase/acetyl-CoA synthase, catalyzes the reactions from CO2 to CO and from CO2 to a methyl group, and then to generate acetyl-CoA. (iii) The 3-hydroxypropionate bicycle is found in some green non-sulphur bacteria of the family Chloroflexaceae. In one complete turn of this bicycle, three molecules of bicarbonate are converted into one molecule of pyruvate. In addition, this bicycle provides the secondary benefit of useful intermediates for biosynthesis: acetyl-CoA, glyoxylate, and succinyl-CoA. (iv) The hydroxypropionate-hydroxybutyrate cycle is found in aerobic Crenarchaeota, Acidianus, Metallosphaera, and Sulfolobales. Some of the intermediates and the carboxylation reactions are the same as in the 3-hydroxypropionate bicycle. One complete turn of this cycle generates two molecules of acetyl-CoA, one of which is reutilized in the the cycle and the other is removed for cell material biosynthesis. (v) The dicarboxylate-hydroxybutyrate cycle was named after its intermediates: succinate (a kind of dicarboxylate) and hydroxybutyrate. This cycle has been found only in Ignicoccus hospitals, a strictly anaerobic hyperthermophilic archaea. Recent genome study suggests that this cycle may exist in Desulfurococcales (to which Ignicoccus belongs) and Thermoproteales (a taxon close to the origin of archaea). The first half of the cycle, from acetyl-CoA to succinate-CoA, corresponds to the reductive citric acid cycle and the latter half of the cycle, from succinate-CoA to two molecules of acetyl-CoA, corresponds to the hydroxypropionate-hydroxybutyrate cycle.
